Organism: Geobacillus subterraneus. Proteins placed by automatic annotation (unreviewed entries).

Sub-pathway: 7,8-diaminononanoate from 8-amino-7-oxononanoate (SAM route)
Step 1 of 1: adenosylmethionine--8-amino-7-oxononanoate transaminase (EC 2.6.1.62). Genes: bioA_2 (GsuE55_23000, A0A679FT87)
  (8S)-8-amino-7-oxononanoate + S-adenosyl-L-methionine = S-adenosyl-4-methylsulfanyl-2-oxobutanoate + (7R,8S)-7,8-diammoniononanoate [RHEA:16861]

Sub-pathway: biotin from 7,8-diaminononanoate
Step 1 of 2: dethiobiotin synthase (EC 6.3.3.3). Genes: bioD (GsuE55_23010, A0A679FM73)
  (7R,8S)-7,8-diammoniononanoate + CO2 + ATP = (4R,5S)-dethiobiotin + ADP + phosphate + 3 H(+) [RHEA:15805]
  (7R,8S)-8-amino-7-(carboxyamino)nonanoate + ATP = (4R,5S)-dethiobiotin + ADP + phosphate + H(+) [RHEA:63684]
Step 2 of 2: biotin synthase (EC 2.8.1.6). Genes: bioB (GsuE55_08950, A0A679FIB4)
  (4R,5S)-dethiobiotin + (sulfur carrier)-SH + 2 reduced [2Fe-2S]-[ferredoxin] + 2 S-adenosyl-L-methionine = (sulfur carrier)-H + biotin + 2 5'-deoxyadenosine + 2 L-methionine + 2 oxidized [2Fe-2S]-[ferredoxin] [RHEA:22060]

Not placed at a step:
Member: 8-amino-7-oxononanoate synthase (EC 2.3.1.47). Genes: bioF (GsuE55_12860, A0A679FKR2)
  6-carboxyhexanoyl-[ACP] + L-alanine + H(+) = (8S)-8-amino-7-oxononanoate + holo-[ACP] + CO2 [RHEA:42288]

Pathway: biotin biosynthesis (cofactor biosynthesis) in Geobacillus subterraneus.
